(R)-mevalonate biosynthesis in Ustilago bromivora

Class: Metabolic intermediate biosynthesis. Proteins placed by automatic annotation (unreviewed entries).

Sub-pathway: (R)-mevalonate from acetyl-CoA
Step 3 of 3: hydroxymethylglutaryl-CoA reductase (NADPH) (EC 1.1.1.34). Genes: UBRO2_05342 (A0A1K0H472)
  (R)-mevalonate + 2 NADP(+) + CoA = (3S)-3-hydroxy-3-methylglutaryl-CoA + 2 NADPH + 2 H(+) [RHEA:15989]
